Organism: Paenactinomyces guangxiensis. Proteins placed by automatic annotation (unreviewed entries).

Member: glycine hydroxymethyltransferase (EC 2.1.2.1). Genes: glyA (H1191_16795, A0A7W2A9P1)
  (6R)-5,10-methylene-5,6,7,8-tetrahydrofolate + glycine + H2O = (6S)-5,6,7,8-tetrahydrofolate + L-serine [RHEA:15481]
Member: methylenetetrahydrofolate dehydrogenase (NADP(+)) (EC 1.5.1.5); methenyltetrahydrofolate cyclohydrolase (EC 3.5.4.9). Genes: folD (H1191_11835, A0A7W1WS80)
  (6R)-5,10-methylene-5,6,7,8-tetrahydrofolate + NADP(+) = (6R)-5,10-methenyltetrahydrofolate + NADPH [RHEA:22812]
  (6R)-5,10-methenyltetrahydrofolate + H2O = (6R)-10-formyltetrahydrofolate + H(+) [RHEA:23700]
Other members. Genes: H1191_06100 (A0A7W2A873)

Pathway: tetrahydrofolate interconversion (one-carbon metabolism) in Paenactinomyces guangxiensis.
